L-proline biosynthesis in Brevibacterium sanguinis

Class: Amino-acid biosynthesis. Proteins placed by automatic annotation (unreviewed entries).

Sub-pathway: L-glutamate 5-semialdehyde from L-glutamate
Step 1 of 2: glutamate 5-kinase (EC 2.7.2.11). Genes: proB (DFO65_10522, A0A366IKB5)
  L-glutamate + ATP = L-glutamyl 5-phosphate + ADP [RHEA:14877]
Step 2 of 2: glutamate-5-semialdehyde dehydrogenase (EC 1.2.1.41). Genes: proA (DFO65_10523, A0A366IKI3)
  L-glutamate 5-semialdehyde + phosphate + NADP(+) = L-glutamyl 5-phosphate + NADPH + H(+) [RHEA:19541]

Sub-pathway: L-proline from L-glutamate 5-semialdehyde
Step 1 of 1: pyrroline-5-carboxylate reductase (EC 1.5.1.2). Genes: proC (DFO65_11136, A0A366IF34)
  L-proline + NAD(+) = (S)-1-pyrroline-5-carboxylate + NADH + 2 H(+) [RHEA:14105]
  L-proline + NADP(+) = (S)-1-pyrroline-5-carboxylate + NADPH + 2 H(+) [RHEA:14109]
